A KEGG organism pathway
Organism: Mycobacteroides salmoniphilum (Prokaryotes > Bacteria > Actinomycetota > Mycobacteroides)
Projected from a reference pathway through KEGG orthologs, so not all of it need apply to this organism.

[Reactions]
  L-4-Hydroxyphenylglycine + L-Arginine + L-Serine => Nocardicin G. 5 ATP + 3 L-4-Hydroxyphenylglycine + L-Arginine + L-Serine + H2O <=> 5 AMP + 5 Diphosphate + Nocardicin G + L-4-Hydroxyphenylglycyl-L-arginine (R10880). Catalysed by MbtH protein: DSM43276_01962.
  L-Aspartate => 4-Phospho-L-aspartate. ATP + L-Aspartate <=> ADP + 4-Phospho-L-aspartate (R00480, EC 2.7.2.4). Catalysed by aspartate kinase: ask (DSM43276_00292).
  Sulfate => Adenylyl sulfate. ATP + Sulfate <=> Diphosphate + Adenylyl sulfate (R00529, EC 2.7.7.4). Catalysed by bifunctional enzyme CysN/CysC: cysNC_1 (DSM43276_01401), cysNC_3 (DSM43276_04024); sulfate adenylyltransferase subunit 1: cysNC_2 (DSM43276_01521); sulfate adenylyltransferase subunit 2: cysD_1 (DSM43276_01402), cysD_2 (DSM43276_01522), cysD_3 (DSM43276_04023).
  Pyruvate + L-Aspartate 4-semialdehyde => (2S,4S)-4-Hydroxy-2,3,4,5-tetrahydrodipicolinate. L-Aspartate 4-semialdehyde + Pyruvate <=> (2S,4S)-4-Hydroxy-2,3,4,5-tetrahydrodipicolinate + H2O (R10147, EC 4.3.3.7). Catalysed by 4-hydroxy-tetrahydrodipicolinate synthase: dapA_1 (DSM43276_00921), dapA_2 (DSM43276_02872).
  (2S,4S)-4-Hydroxy-2,3,4,5-tetrahydrodipicolinate => 2,3,4,5-Tetrahydrodipicolinate. 2,3,4,5-Tetrahydrodipicolinate + NAD+ + H2O <=> (2S,4S)-4-Hydroxy-2,3,4,5-tetrahydrodipicolinate + NADH + H+ (R04198, EC 1.17.1.8). Catalysed by 4-hydroxy-tetrahydrodipicolinate reductase: DSM43276_00644, dapB (DSM43276_02884).
  (2S,4S)-4-Hydroxy-2,3,4,5-tetrahydrodipicolinate => 2,3,4,5-Tetrahydrodipicolinate. 2,3,4,5-Tetrahydrodipicolinate + NADP+ + H2O <=> (2S,4S)-4-Hydroxy-2,3,4,5-tetrahydrodipicolinate + NADPH + H+ (R04199, EC 1.17.1.8). Catalysed by 4-hydroxy-tetrahydrodipicolinate reductase: DSM43276_00644, dapB.

[Other genes on the map]
  asd (DSM43276_00293): Aspartate-semialdehyde dehydrogenase [K00133; EC 1.2.1.11]

The pathway described above: Monobactam biosynthesis - Mycobacteroides salmoniphilum
KEGG pathway msal00261
Class: Metabolism > Biosynthesis of other secondary metabolites
